Organism: Pandoraea terrae. Proteins placed by automatic annotation (unreviewed entries).

Member: gamma-glutamyltransferase (EC 2.3.2.2); glutathione gamma-glutamate hydrolase (EC 3.4.19.13). Genes: PTE30175_02745 (A0A5E4VUY6)
  an N-terminal (5-L-glutamyl)-[peptide] + an alpha-amino acid = 5-L-glutamyl amino acid + an N-terminal L-alpha-aminoacyl-[peptide] [RHEA:23904]
  glutathione + H2O = L-cysteinylglycine + L-glutamate [RHEA:28807]
  an S-substituted glutathione + H2O = an S-substituted L-cysteinylglycine + L-glutamate [RHEA:59468]
Member: glutathione gamma-glutamate hydrolase (EC 3.4.19.13); gamma-glutamyltransferase (EC 2.3.2.2). Genes: PTE30175_05047 (A0A5E4Z8B6)
  glutathione + H2O = L-cysteinylglycine + L-glutamate [RHEA:28807]
  an S-substituted glutathione + H2O = an S-substituted L-cysteinylglycine + L-glutamate [RHEA:59468]
  an N-terminal (5-L-glutamyl)-[peptide] + an alpha-amino acid = 5-L-glutamyl amino acid + an N-terminal L-alpha-aminoacyl-[peptide] [RHEA:23904]

Pathway: glutathione metabolism (sulfur metabolism) in Pandoraea terrae.
